Protein glycosylation in Diploscapter pachys

Class: Protein modification. Proteins placed by automatic annotation (unreviewed entries).

Member: alpha-1,3-mannosyl-glycoprotein 2-beta-N-acetylglucosaminyltransferase (EC 2.4.1.101). Genes: WR25_08330 (A0A2A2JTK0), WR25_02041 (A0A2A2K9N0), WR25_08475 (A0A2A2L4S7), WR25_21028 (A0A2A2LJN5)
  N(4)-(alpha-D-Man-(1->3)-[alpha-D-Man-(1->3)-[alpha-D-Man-(1->6)]-alpha-D-Man-(1->6)]-beta-D-Man-(1->4)-beta-D-GlcNAc-(1->4)-beta-D-GlcNAc)-L-asparaginyl-[protein] (N-glucan mannose isomer 5A1,2) + UDP-N-acetyl-alpha-D-glucosamine = N(4)-{beta-D-GlcNAc-(1->2)-alpha-D-Man-(1->3)-[alpha-D-Man-(1->3)-[alpha-D-Man-(1->6)]-alpha-D-Man-(1->6)]-beta-D-Man-(1->4)-beta-D-GlcNAc-(1->4)-beta-D-GlcNAc}-L-asparaginyl-[protein] + UDP + H(+) [RHEA:11456]
Member: alpha-1,6-mannosyl-glycoprotein 2-beta-N-acetylglucosaminyltransferase (EC 2.4.1.143). Genes: WR25_23658 (A0A2A2K475), WR25_06934 (A0A2A2L4D9)
  an N(4)-{beta-D-GlcNAc-(1->2)-alpha-D-Man-(1->3)-[alpha-D-Man-(1->6)]-beta-D-Man-(1->4)-beta-D-GlcNAc-(1->4)-beta-D-GlcNAc}-L-asparaginyl-[protein] + UDP-N-acetyl-alpha-D-glucosamine = N(4)-{beta-D-GlcNAc-(1->2)-alpha-D-Man-(1->3)-[beta-D-GlcNAc-(1->2)-alpha-D-Man-(1->6)]-beta-D-Man-(1->4)-beta-D-GlcNAc-(1->4)-beta-D-GlcNAc}-L-asparaginyl-[protein] + UDP + H(+) [RHEA:12941]
Member: UDP-N-acetylglucosamine--dolichyl-phosphate N-acetylglucosaminephosphotransferase (EC 2.7.8.15). Genes: WR25_05210 (A0A2A2KMP5), WR25_25268 (A0A2A2KTV0)
  a di-trans,poly-cis-dolichyl phosphate + UDP-N-acetyl-alpha-D-glucosamine = an N-acetyl-alpha-D-glucosaminyl-diphospho-di-trans,poly-cis-dolichol + UMP [RHEA:13289]
Member: alkaline phosphatase (EC 3.1.3.1); acid phosphatase (EC 3.1.3.2). Genes: WR25_17076 (A0A2A2L3K3)
  a phosphate monoester + H2O = an alcohol + phosphate [RHEA:15017]
Member: alpha-1,6-mannosyl-glycoprotein 6-beta-N-acetylglucosaminyltransferase (EC 2.4.1.155). Genes: WR25_08233 (A0A2A2LHB0), WR25_06740 (A0A2A2LXK8)
  N(4)-{beta-D-GlcNAc-(1->2)-[beta-D-GlcNAc-(1->4)]-alpha-D-Man-(1->3)-[beta-D-GlcNAc-(1->2)-alpha-D-Man-(1->6)]-beta-D-Man-(1->4)-beta-D-GlcNAc-(1->4)-beta-D-GlcNAc}-L-asparaginyl-[protein] + UDP-N-acetyl-alpha-D-glucosamine = N(4)-{beta-D-GlcNAc-(1->2)-[beta-D-GlcNAc-(1->4)]-alpha-D-Man-(1->3)-[beta-D-GlcNAc-(1->2)-[beta-D-GlcNAc-(1->6)]-alpha-D-Man-(1->6)]-beta-D-Man-(1->4)-beta-D-GlcNAc-(1->4)-beta-D-GlcNAc}-L-asparaginyl-[protein] + UDP + H(+) [RHEA:16921]
Member: dolichyl-phosphate-mannose--protein mannosyltransferase (EC 2.4.1.109). Genes: WR25_10317 (A0A2A2KYA8), WR25_26952 (A0A2A2LNF5)
  a di-trans,poly-cis-dolichyl beta-D-mannosyl phosphate + L-seryl-[protein] = 3-O-(alpha-D-mannosyl)-L-seryl-[protein] + a di-trans,poly-cis-dolichyl phosphate + H(+) [RHEA:17377]
  a di-trans,poly-cis-dolichyl beta-D-mannosyl phosphate + L-threonyl-[protein] = 3-O-(alpha-D-mannosyl)-L-threonyl-[protein] + a di-trans,poly-cis-dolichyl phosphate + H(+) [RHEA:53396]
Member: dolichyl-phosphate beta-D-mannosyltransferase (EC 2.4.1.83). Genes: WR25_17707 (A0A2A2L9W6), WR25_11211 (A0A2A2LU90), WR25_22437 (A0A2A2LUC1)
  a di-trans,poly-cis-dolichyl phosphate + GDP-alpha-D-mannose = a di-trans,poly-cis-dolichyl beta-D-mannosyl phosphate + GDP [RHEA:21184]
Member: dolichyl-diphosphooligosaccharide--protein glycotransferase (EC 2.4.99.18). Genes: WR25_01110 (A0A2A2LIZ4), WR25_05725 (A0A2A2LT40)
  a di-trans,poly-cis-dolichyl diphosphooligosaccharide + L-asparaginyl-[protein] = N(4)-(oligosaccharide-(1->4)-N-acetyl-beta-D-glucosaminyl-(1->4)-N-acetyl-beta-D-glucosaminyl)-L-asparaginyl-[protein] + a di-trans,poly-cis-dolichyl diphosphate + H(+) [RHEA:22980]
Member: galactosylgalactosylxylosylprotein 3-beta-glucuronosyltransferase (EC 2.4.1.135). Genes: WR25_04999 (A0A2A2J502), WR25_00664 (A0A2A2JIR1), WR25_26293 (A0A2A2JPN6), WR25_00022 (A0A2A2KE09), WR25_22336 (A0A2A2LBW9), WR25_20950 (A0A2A2LKL1), WR25_06077 (A0A2A2LNP7)
  3-O-(beta-D-galactosyl-(1->3)-beta-D-galactosyl-(1->4)-beta-D-xylosyl)-L-seryl-[protein] + UDP-alpha-D-glucuronate = 3-O-(beta-D-GlcA-(1->3)-beta-D-Gal-(1->3)-beta-D-Gal-(1->4)-beta-D-Xyl)-L-seryl-[protein] + UDP + H(+) [RHEA:24168]
Member: GDP-Man:Man1GlcNAc2-PP-dolichol alpha-1,3-mannosyltransferase (EC 2.4.1.132); GDP-Man:Man2GlcNAc2-PP-dolichol alpha-1,6-mannosyltransferase (EC 2.4.1.257). Genes: WR25_15757 (A0A2A2J5R4), WR25_22485 (A0A2A2JHD2), WR25_10320 (A0A2A2KYI3)
  a beta-D-Man-(1->4)-beta-D-GlcNAc-(1->4)-alpha-D-GlcNAc-diphospho-di-trans,poly-cis-dolichol + GDP-alpha-D-mannose = an alpha-D-Man-(1->3)-beta-D-Man-(1->4)-beta-D-GlcNAc-(1->4)-alpha-D-GlcNAc-diphospho-di-trans,poly-cis-dolichol + GDP + H(+) [RHEA:29515]
  an alpha-D-Man-(1->3)-beta-D-Man-(1->4)-beta-D-GlcNAc-(1->4)-alpha-D-GlcNAc-diphospho-di-trans,poly-cis-dolichol + GDP-alpha-D-mannose = an alpha-D-Man-(1->3)-[alpha-D-Man-(1->6)]-beta-D-Man-(1->4)-beta-D-GlcNAc-(1->4)-alpha-D-GlcNAc-diphospho-di-trans,poly-cis-dolichol + GDP + H(+) [RHEA:29519]
Member: GDP-Man:Man2GlcNAc2-PP-dolichol alpha-1,6-mannosyltransferase (EC 2.4.1.257); GDP-Man:Man1GlcNAc2-PP-dolichol alpha-1,3-mannosyltransferase (EC 2.4.1.132). Genes: WR25_15757 (A0A2A2J5M3), WR25_24624 (A0A2A2J8V3)
  an alpha-D-Man-(1->3)-beta-D-Man-(1->4)-beta-D-GlcNAc-(1->4)-alpha-D-GlcNAc-diphospho-di-trans,poly-cis-dolichol + GDP-alpha-D-mannose = an alpha-D-Man-(1->3)-[alpha-D-Man-(1->6)]-beta-D-Man-(1->4)-beta-D-GlcNAc-(1->4)-alpha-D-GlcNAc-diphospho-di-trans,poly-cis-dolichol + GDP + H(+) [RHEA:29519]
  a beta-D-Man-(1->4)-beta-D-GlcNAc-(1->4)-alpha-D-GlcNAc-diphospho-di-trans,poly-cis-dolichol + GDP-alpha-D-mannose = an alpha-D-Man-(1->3)-beta-D-Man-(1->4)-beta-D-GlcNAc-(1->4)-alpha-D-GlcNAc-diphospho-di-trans,poly-cis-dolichol + GDP + H(+) [RHEA:29515]
Member: GDP-Man:Man3GlcNAc2-PP-dolichol alpha-1,2-mannosyltransferase (EC 2.4.1.131). Genes: WR25_20237 (A0A2A2KLG1), WR25_00947 (A0A2A2LIP1)
  an alpha-D-Man-(1->3)-[alpha-D-Man-(1->6)]-beta-D-Man-(1->4)-beta-D-GlcNAc-(1->4)-alpha-D-GlcNAc-diphospho-di-trans,poly-cis-dolichol + 2 GDP-alpha-D-mannose = an alpha-D-Man-(1->2)-alpha-D-Man-(1->2)-alpha-D-Man-(1->3)-[alpha-D-Man-(1->6)]-beta-D-Man-(1->4)-beta-D-GlcNAc-(1->4)-alpha-D-GlcNAc-diphospho-di-trans,poly-cis-dolichol + 2 GDP + 2 H(+) [RHEA:29523]
Member: dolichyl-P-Man:Man7GlcNAc2-PP-dolichol alpha-1,6-mannosyltransferase (EC 2.4.1.260). Genes: WR25_09446 (A0A2A2K3N4), WR25_04036 (A0A2A2KLX1)
  an alpha-D-Man-(1->2)-alpha-D-Man-(1->2)-alpha-D-Man-(1->3)-[alpha-D-Man-(1->2)-alpha-D-Man-(1->3)-alpha-D-Man-(1->6)]-beta-D-Man-(1->4)-beta-D-GlcNAc-(1->4)-alpha-D-GlcNAc-diphospho-di-trans,poly-cis-dolichol + a di-trans,poly-cis-dolichyl beta-D-mannosyl phosphate = an alpha-D-Man-(1->2)-alpha-D-Man-(1->2)-alpha-D-Man-(1->3)-[alpha-D-Man-(1->2)-alpha-D-Man-(1->3)-[alpha-D-Man-(1->6)]-alpha-D-Man-(1->6)]-beta-D-Man-(1->4)-beta-D-GlcNAc-(1->4)-alpha-D-GlcNAc-diphospho-di-trans,poly-cis-dolichol + a di-trans,poly-cis-dolichyl phosphate + H(+) [RHEA:29535]
Member: polypeptide N-acetylgalactosaminyltransferase (EC 2.4.1.41). Genes: WR25_10624 (A0A2A2KZV1), WR25_08722 (A0A2A2L065), WR25_26214 (A0A2A2LM40)
  L-threonyl-[protein] + UDP-N-acetyl-alpha-D-galactosamine = a 3-O-[N-acetyl-alpha-D-galactosaminyl]-L-threonyl-[protein] + UDP + H(+) [RHEA:52424]
  L-seryl-[protein] + UDP-N-acetyl-alpha-D-galactosamine = a 3-O-[N-acetyl-alpha-D-galactosaminyl]-L-seryl-[protein] + UDP + H(+) [RHEA:23956]
Member: ditrans,polycis-polyprenyl diphosphate synthase [(2E,6E)-farnesyl diphosphate specific] (EC 2.5.1.87). Genes: WR25_24147 (A0A2A2K1Y3), WR25_03957 (A0A2A2LJ68)
  n isopentenyl diphosphate + (2E,6E)-farnesyl diphosphate = a di-trans,poly-cis-polyprenyl diphosphate + n diphosphate [RHEA:53008]
Member: peptide-O-fucosyltransferase (EC 2.4.1.221). Genes: WR25_12243 (A0A2A2LE78)
  L-seryl-[protein] + GDP-beta-L-fucose = 3-O-(alpha-L-fucosyl)-L-seryl-[protein] + GDP + H(+) [RHEA:63644]
  L-threonyl-[protein] + GDP-beta-L-fucose = 3-O-(alpha-L-fucosyl)-L-threonyl-[protein] + GDP + H(+) [RHEA:70491]
Member: polyprenal reductase (EC 1.3.1.94). Genes: WR25_07017 (A0A2A2JS83), WR25_13152 (A0A2A2LPZ5)
  a di-trans,poly-cis-dolichal + NADP(+) = a di-trans,poly-cis-polyprenal + NADPH + H(+) [RHEA:80727]
Other members. Genes: WR25_05174 (A0A2A2J5P1), WR25_26096 (A0A2A2J5Y5), WR25_03605 (A0A2A2J635), WR25_04687 (A0A2A2J6M6), WR25_23838 (A0A2A2J8M3), WR25_14723 (A0A2A2J9I4), WR25_12388 (A0A2A2J9L7), WR25_24606 (A0A2A2JC18), WR25_18202 (A0A2A2JI13), WR25_01762 (A0A2A2JIA0), WR25_11313 (A0A2A2JIP2), WR25_04328 (A0A2A2JIV9), WR25_11145 (A0A2A2JJ93), WR25_23218 (A0A2A2JK13), WR25_10413 (A0A2A2JLN8), WR25_19851 (A0A2A2JN05), WR25_06320 (A0A2A2JNZ0), WR25_25450 (A0A2A2JP73), WR25_01043 (A0A2A2JTB3), WR25_19497 (A0A2A2K0P1), WR25_12949 (A0A2A2K2R7), WR25_19955 (A0A2A2KAY9), WR25_05906 (A0A2A2KER7), WR25_02639 (A0A2A2KF10), WR25_02640 (A0A2A2KF26), WR25_04660 (A0A2A2KHU9), WR25_02468 (A0A2A2KKD4), WR25_21197 (A0A2A2KM19), WR25_13619 (A0A2A2KPP7), WR25_27017 (A0A2A2KQX1), WR25_25941 (A0A2A2KSA3), WR25_04279 (A0A2A2KW06), WR25_19937 (A0A2A2L1V5), WR25_09311 (A0A2A2L554), WR25_23975 (A0A2A2L7C1), WR25_19770 (A0A2A2L8L9), WR25_16583 (A0A2A2LAB5), WR25_20456 (A0A2A2LB88), WR25_20460 (A0A2A2LBE6), WR25_20461 (A0A2A2LBY2), WR25_19589 (A0A2A2LCG3), WR25_21702 (A0A2A2LCM2), WR25_16885 (A0A2A2LDM2), WR25_13684 (A0A2A2LF26), WR25_14634 (A0A2A2LF80), WR25_20536 (A0A2A2LIH9), WR25_11946 (A0A2A2LJX3), WR25_04587 (A0A2A2LKP7), WR25_10659 (A0A2A2LLQ1), WR25_06015 (A0A2A2LQI8), WR25_21848 (A0A2A2LR00), WR25_12067 (A0A2A2LRG7), WR25_19659 (A0A2A2LTW9), WR25_06241 (A0A2A2LX69), WR25_04859 (A0A2A2LXE1)
